Organism: Helianthus annuus
Source: MapMan bin assignment (PLAZA 5.0)

Genes assigned to this bin (3):
- HanXRQChr03g0093071
- HanXRQChr06g0167911
- HanXRQChr13g0423221

MapMan bin: Multi-process regulation > Programmed Cell Death (PCD) system > PCD suppressor protein kinase (ADI3)
Identifier: 27.2.7
Parent bin: Multi-process regulation > Programmed Cell Death (PCD) system
